L-leucine biosynthesis in Caballeronia humi

Class: Amino-acid biosynthesis. Proteins placed by automatic annotation (unreviewed entries).

Sub-pathway: L-leucine from 3-methyl-2-oxobutanoate
Step 1 of 4: 2-isopropylmalate synthase (EC 2.3.3.13). Genes: leuA (AWB65_00465, A0A158F402), leuA (AWB65_04223, A0A158I4N8)
  3-methyl-2-oxobutanoate + acetyl-CoA + H2O = (2S)-2-isopropylmalate + CoA + H(+) [RHEA:21524]
Step 2 of 4: 3-isopropylmalate dehydratase (EC 4.2.1.33). Genes: leuD (AWB65_04619, A0A158IDX9), leuC (AWB65_05828, A0A158J250), leuD (AWB65_05827, A0A158J2E1)
  (2R,3S)-3-isopropylmalate = (2S)-2-isopropylmalate [RHEA:32287]
Step 3 of 4: 3-isopropylmalate dehydrogenase (EC 1.1.1.85). Genes: leuB (AWB65_05826, A0A158J2C1)
  (2R,3S)-3-isopropylmalate + NAD(+) = 4-methyl-2-oxopentanoate + CO2 + NADH [RHEA:32271]
Step 4 of 4: branched-chain-amino-acid transaminase (EC 2.6.1.42). Genes: ilvE (AWB65_04275, A0A158I5Y1)
  L-leucine + 2-oxoglutarate = 4-methyl-2-oxopentanoate + L-glutamate [RHEA:18321]
  L-valine + 2-oxoglutarate = 3-methyl-2-oxobutanoate + L-glutamate [RHEA:24813]
  L-isoleucine + 2-oxoglutarate = (S)-3-methyl-2-oxopentanoate + L-glutamate [RHEA:24801]
